DUSP5: predicted functional interactions
Reactome functional interaction network. Organism: Homo sapiens.

DUSP5 has a predicted functional interaction (classifier score) with DUSP1 (0.89), DUSP16 (0.88), DUSP2 (0.88), DUSP4 (0.91), DUSP7 (0.88), DUSP9 (0.88).